L-lysine biosynthesis via AAA pathway in Trametes coccinea BRFM310

Class: Amino-acid biosynthesis. Proteins placed by automatic annotation (unreviewed entries).

Sub-pathway: L-alpha-aminoadipate from 2-oxoglutarate
Step 1 of 5: homocitrate synthase (EC 2.3.3.14). Genes: PYCCODRAFT_1384345 (A0A1Y2IYU1)
  acetyl-CoA + 2-oxoglutarate + H2O = (2R)-homocitrate + CoA + H(+) [RHEA:12929]
Step 3 of 5: homoaconitate hydratase (EC 4.2.1.36). Genes: PYCCODRAFT_1370765 (A0A1Y2IHU4)
  (2R,3S)-homoisocitrate = cis-homoaconitate + H2O [RHEA:15485]

Sub-pathway: L-lysine from L-alpha-aminoadipate (fungal route)
Step 1 of 3: L-2-aminoadipate reductase (EC 1.2.1.95); L-aminoadipate-semialdehyde dehydrogenase (EC 1.2.1.31). Genes: PYCCODRAFT_1429802 (A0A1Y2J5W5)
  (S)-2-amino-6-oxohexanoate + AMP + diphosphate + NADP(+) = L-2-aminoadipate + NADPH + ATP + H(+) [RHEA:46936]
  (S)-2-amino-6-oxohexanoate + NADP(+) + H2O = L-2-aminoadipate + NADPH + 2 H(+) [RHEA:12304]
  (S)-2-amino-6-oxohexanoate + NAD(+) + H2O = L-2-aminoadipate + NADH + 2 H(+) [RHEA:12308]
Step 3 of 3: saccharopine dehydrogenase (NAD(+), L-lysine-forming) (EC 1.5.1.7). Genes: PYCCODRAFT_1431886 (A0A1Y2IY35)
  L-saccharopine + NAD(+) + H2O = L-lysine + 2-oxoglutarate + NADH + H(+) [RHEA:12440]
